A KEGG organism pathway
Organism: Anoxybacillus sp. PDR2 (Prokaryotes > Bacteria > Bacilli > Anoxybacillus)
Projected from a reference pathway through KEGG orthologs, so not all of it need apply to this organism.

Reaction sequence 1:
1) L-Histidine <=> D-Histidine (R12313, EC 5.1.1.24). Catalysed by histidine racemase: GRQ40_16010.
2) D-Histidine => (2S)-2-Amino-4-{[(1R)-1-carboxy-2-(1H-imidazol-4-yl)ethyl]amino}butanoate. S-Adenosyl-L-methionine + D-Histidine <=> (2S)-2-Amino-4-{[(1R)-1-carboxy-2-(1H-imidazol-4-yl)ethyl]amino}butanoate + 5'-Methylthioadenosine (R12341, EC 2.5.1.152). Catalysed by histidine 2-aminobutanoyltransferase: GRQ40_16005.
3) (2S)-2-Amino-4-{[(1R)-1-carboxy-2-(1H-imidazol-4-yl)ethyl]amino}butanoate => Staphylopine. Staphylopine + NADP+ + H2O <=> (2S)-2-Amino-4-{[(1R)-1-carboxy-2-(1H-imidazol-4-yl)ethyl]amino}butanoate + Pyruvate + NADPH + H+ (R12237, EC 1.5.1.52). Catalysed by staphylopine/pseudopaline/yersinopine dehydrogenase: GRQ40_16000.

Further reactions:
- L-Alanine <=> D-Alanine (R00401, EC 5.1.1.1). Catalysed by alanine racemase: GRQ40_01645.
- D-Alanine => D-Alanyl-D-alanine. ATP + 2 D-Alanine <=> ADP + Orthophosphate + D-Alanyl-D-alanine (R01150, EC 6.3.2.4). Catalysed by D-alanine-D-alanine ligase: GRQ40_01610, GRQ40_11320.
- D-Glutamine => D-Glutamate. D-Glutamine + H2O <=> D-Glutamate + Ammonia (R01579, EC 3.5.1.2). Catalysed by glutaminase: glsA (GRQ40_04995); phosphoribosylformylglycinamidine synthase subunit PurQ / glutaminase: purQ (GRQ40_01900).
- D-Glutamate => UDP-N-acetylmuramoyl-L-alanyl-D-glutamate. ATP + UDP-N-acetylmuramoyl-L-alanine + D-Glutamate <=> ADP + Orthophosphate + UDP-N-acetylmuramoyl-L-alanyl-D-glutamate (R02783, EC 6.3.2.9). Catalysed by UDP-N-acetylmuramoylalanine--D-glutamate ligase: GRQ40_06220.
- L-Glutamate <=> D-Glutamate (R00260, EC 5.1.1.3). Catalysed by glutamate racemase: racE (GRQ40_14185).
- D-Serine <=> Pyruvate. D-Serine <=> Pyruvate + Ammonia (R00221, EC 4.3.1.18). Catalysed by D-serine dehydratase: GRQ40_02425.
- L-Ornithine <=> D-Ornithine (R00672, EC 5.1.1.12). Catalysed by ornithine racemase: GRQ40_18050.
- LL-2,6-Diaminoheptanedioate <=> meso-2,6-Diaminoheptanedioate (R02735, EC 5.1.1.7). Catalysed by diaminopimelate epimerase: GRQ40_15525.
- meso-2,6-Diaminoheptanedioate => L-Lysine. meso-2,6-Diaminoheptanedioate <=> L-Lysine + CO2 (R00451, EC 4.1.1.20). Catalysed by diaminopimelate decarboxylase: lysA (GRQ40_12250).
- Pseudopaline + NADP+ + H2O <=> N-[(3S)-3-Amino-3-carboxypropyl]-L-histidine + 2-Oxoglutarate + NADPH + H+ (R13703). Catalysed by staphylopine/pseudopaline/yersinopine dehydrogenase: GRQ40_16000.

Name of this pathway: D-Amino acid metabolism - Anoxybacillus sp. PDR2
KEGG pathway and00470
Class: Metabolism > Metabolism of other amino acids

Modules complete in this genome:
- Staphylopine biosynthesis, L-histidine => staphylopine (M00949)
